L-methionine biosynthesis via de novo pathway in Actinomyces massiliensis F0489

Class: Amino-acid biosynthesis. Proteins placed by automatic annotation (unreviewed entries).

Sub-pathway: L-homoserine from L-aspartate
Step 1 of 3: aspartate kinase (EC 2.7.2.4). Genes: lysC (HMPREF1318_2548, J0N2B4)
  L-aspartate + ATP = 4-phospho-L-aspartate + ADP [RHEA:23776]
Step 2 of 3: aspartate-semialdehyde dehydrogenase (EC 1.2.1.11). Genes: asd (HMPREF1318_2549, J1GZD2)
  L-aspartate 4-semialdehyde + phosphate + NADP(+) = 4-phospho-L-aspartate + NADPH + H(+) [RHEA:24284]
Step 3 of 3: homoserine dehydrogenase (EC 1.1.1.3). Genes: hom (HMPREF1318_1249, J1GS13)
  L-homoserine + NAD(+) = L-aspartate 4-semialdehyde + NADH + H(+) [RHEA:15757]
  L-homoserine + NADP(+) = L-aspartate 4-semialdehyde + NADPH + H(+) [RHEA:15761]

Sub-pathway: O-acetyl-L-homoserine from L-homoserine
Step 1 of 1: homoserine O-acetyltransferase (EC 2.3.1.31). Genes: metX (HMPREF1318_2166, J0NSC6)
  L-homoserine + acetyl-CoA = O-acetyl-L-homoserine + CoA [RHEA:13701]

Not placed at a step:
Other members. Genes: HMPREF1318_3042 (J1HK85)
